# Mycolic acid biosynthesis - Janibacter alittae
KEGG pathway jai00074
Organism: Janibacter alittae (Prokaryotes > Bacteria > Actinomycetota > Janibacter)
Projected from a reference pathway through KEGG orthologs, so not all of it need apply to this organism.
Only part of this genome's gene assignments is listed here.
Class: Metabolism > Lipid metabolism

Mycolic acids are alpha-alkyl, beta-hydroxy long-chain fatty acids, which are essential components of the cell walls of mycobacteria and related bacteria such as Nocardia and Rhodococcus. The structures of mycolic acids are composed of a meromycolic chain and an alpha-branch. Functional groups and carbon chain lengths vary depending on the genus, species and strain levels of bacteria. Corynebacteria also synthesize mycolic acids, called corynomycolic acids, which are shorter and less modified than mycobacterial mycolic acids. In mycobacteria, the biosynthetic pathway starts with de novo synthesis and elongation of fatty acids by FAS I and FAS II, respectively. FAS II products undergo further elongation, desaturation and modification to produce meromycolic acids, while carboxylation of very-long-chain acyl-CoA further elongated by FAS I yields carboxyacyl-CoA (alpha-branch). Mycolic beta-ketoester formed by condensation of the activated meromycolic chain and the carboxylated acyl chain, upon reduction, leads to the mature mycolate, TMM (trehalose monomycolate). Mycolyltransferase (Ag85) then catalyzes the transfer of a mycolate from TMM to the cell wall arabinogalactan and to other TMMs to form mAGP and TDM (trehalose dimycolate), respectively.

Reactions:
- Long-chain trans-2-enoyl-[acyl-carrier protein] => Long-chain acyl-[acyl-carrier protein]. Long-chain acyl-[acyl-carrier protein] + NAD+ <=> Long-chain trans-2-enoyl-[acyl-carrier protein] + NADH + H+ (R13261, EC 1.3.1.118). Catalysed by meromycolic acid enoyl-[acyl-carrier protein] reductase: fabI (V1351_08435).
- Very-long-chain 3-oxoacyl-[acyl-carrier protein] => Very-long-chain (3R)-3-hydroxyacyl-[acyl-carrier protein]. Very-long-chain (3R)-3-hydroxyacyl-[acyl-carrier protein] + NADP+ <=> Very-long-chain 3-oxoacyl-[acyl-carrier protein] + NADPH + H+ (R13263, EC 1.1.1.-). Catalysed by meromycolic acid 3-oxoacyl-[acyl-carrier protein] reductase: fabG (V1351_08440).
- Very-long-chain trans-2-enoyl-[acyl-carrier protein] => Very-long-chain acyl-[acyl-carrier protein]. Very-long-chain acyl-[acyl-carrier protein] + NAD+ <=> Very-long-chain trans-2-enoyl-[acyl-carrier protein] + NADH + H+ (R13265, EC 1.3.1.118). Catalysed by meromycolic acid enoyl-[acyl-carrier protein] reductase: fabI.
- Ultra-long-chain mono-unsaturated 3-oxo-fatty acyl-[acyl-carrier protein] => Ultra-long-chain mono-unsaturated (3R)-3-hydroxyacyl-[acyl-carrier protein]. Ultra-long-chain mono-unsaturated (3R)-3-hydroxyacyl-[acyl-carrier protein] + NADP+ <=> Ultra-long-chain mono-unsaturated 3-oxo-fatty acyl-[acyl-carrier protein] + NADPH + H+ (R13267, EC 1.1.1.-). Catalysed by meromycolic acid 3-oxoacyl-[acyl-carrier protein] reductase: fabG.
- Ultra-long-chain mono-unsaturated trans-2-enoyl-[acyl-carrier protein] => Ultra-long-chain mono-unsaturated acyl-[acyl-carrier protein]. Ultra-long-chain mono-unsaturated acyl-[acyl-carrier protein] + NAD+ <=> Ultra-long-chain mono-unsaturated trans-2-enoyl-[acyl-carrier protein] + NADH + H+ (R13269, EC 1.3.1.118). Catalysed by meromycolic acid enoyl-[acyl-carrier protein] reductase: fabI.
- Ultra-long-chain di-unsaturated 3-oxo-fatty acyl-[acyl-carrier protein] => Ultra-long-chain di-unsaturated (3R)-3-hydroxyacyl-[acyl-carrier protein]. Ultra-long-chain di-unsaturated (3R)-3-hydroxyacyl-[acyl-carrier protein] + NADP+ <=> Ultra-long-chain di-unsaturated 3-oxo-fatty acyl-[acyl-carrier protein] + NADPH + H+ (R13271, EC 1.1.1.-). Catalysed by meromycolic acid 3-oxoacyl-[acyl-carrier protein] reductase: fabG.
- Ultra-long-chain di-unsaturated trans-2-enoyl-[acyl-carrier protein] => Ultra-long-chain di-unsaturated acyl-[acyl-carrier protein]. Ultra-long-chain di-unsaturated acyl-[acyl-carrier protein] + NAD+ <=> Ultra-long-chain di-unsaturated trans-2-enoyl-[acyl-carrier protein] + NADH + H+ (R13273, EC 1.3.1.118). Catalysed by meromycolic acid enoyl-[acyl-carrier protein] reductase: fabI.
